Organism: Flavobacterium endophyticum. Proteins placed by automatic annotation (unreviewed entries).

Sub-pathway: pyridoxal 5'-phosphate from pyridoxine 5'-phosphate
Step 1 of 1: pyridoxal 5'-phosphate synthase (EC 1.4.3.5). Genes: pdxH (CLV94_1957, A0A495MCJ7)
  pyridoxine 5'-phosphate + O2 = pyridoxal 5'-phosphate + H2O2 [RHEA:15149]
  pyridoxamine 5'-phosphate + O2 + H2O = pyridoxal 5'-phosphate + H2O2 + NH4(+) [RHEA:15817]

Pathway: pyridoxal 5'-phosphate salvage (cofactor metabolism) in Flavobacterium endophyticum.
